Organism: Zea mays
Source: MapMan bin assignment (MapMan store resource 537)

Genes assigned to this bin (2):
- LOC100192501 (acetyl-CoA C-acyltransferase-like protein)
- LOC100274263 (uncharacterized LOC100274263)

MapMan bin: Lipid metabolism > fatty acid metabolism > fatty acid degradation > core beta-oxidation > 3-ketoacyl-CoA thiolase (KAT)
Identifier: 5.1.9.2.3
Parent bin: Lipid metabolism > fatty acid metabolism > fatty acid degradation > core beta-oxidation
